Mismatch repair - Fructilactobacillus vespulae
KEGG pathway fvs03430
Organism: Fructilactobacillus vespulae (Prokaryotes > Bacteria > Bacilli > Fructilactobacillus)
Genes are placed on KEGG's reference pathway by orthology. The organism may not use every step.
Only part of this genome's gene assignments is listed here.
Class: Genetic Information Processing > Replication and repair

DNA mismatch repair (MMR) is a highly conserved biological pathway that plays a key role in maintaining genomic stability. MMR corrects DNA mismatches generated during DNA replication, thereby preventing mutations from becoming permanent in dividing cells. MMR also suppresses homologous recombination and was recently shown to play a role in DNA damage signaling. Defects in MMR are associated with genome-wide instability, predisposition to certain types of cancer including HNPCC, resistance to certain chemotherapeutic agents, and abnormalities in meiosis and sterility in mammalian systems. The Escherichia coli MMR pathway has been extensively studied and is well characterized. In E. coli, the mismatch-activated MutS-MutL-ATP complex licenses MutH to incise the nearest unmethylated GATC sequence. UvrD and an exonuclease generate a gap. This gap is filled by pol III and DNA ligase. The GATC sites are then methylated by Dam. Several human MMR proteins have been identified based on their homology to E. coli MMR proteins. These include human homologs of MutS and MutL. Although E. coli MutS and MutL proteins are homodimers, human MutS and MutL homologs are heterodimers. The role of hemimethylated dGATC sites as a signal for strand discrimination is not conserved from E. coli to human. Human MMR is presumed to be nick-directed in vivo, and is thought to discriminate daughter and template strands using a strand-specific nick.

## Genes
  ligA (R4B61_03955): DNA ligase (NAD+) [K01972; EC 6.5.1.2]
  dnaE (R4B61_05950): DNA polymerase III subunit alpha [K02337; EC 2.7.7.7]
  dnaN (R4B61_02275): DNA polymerase III subunit beta [K02338; EC 2.7.7.7]
  holB (R4B61_07140): DNA polymerase III subunit delta' [K02341; EC 2.7.7.7]
  dnaX (R4B61_07175): DNA polymerase III subunit gamma/tau [K02343; EC 2.7.7.7]
  ssb (R4B61_00465): single-strand DNA-binding protein [K03111]
  ssb (R4B61_02245): single-strand DNA-binding protein [K03111]
  mutS (R4B61_04830): DNA mismatch repair protein MutS [K03555]
  mutL (R4B61_04835): DNA mismatch repair protein MutL [K03572]
  xseA (R4B61_05450): exodeoxyribonuclease VII large subunit [K03601; EC 3.1.11.6]
  R4B61_05455: exodeoxyribonuclease VII small subunit [K03602; EC 3.1.11.6]
  helD (R4B61_03545): ATP-dependent DNA helicase UvrD/PcrA/SRS2 [K03657; EC 5.6.2.4]
  pcrA (R4B61_03950): ATP-dependent DNA helicase UvrD/PcrA/SRS2 [K03657; EC 5.6.2.4]
  recJ (R4B61_04645): single-stranded-DNA-specific exonuclease [K07462; EC 3.1.-.-]
